One carbon pool by folate - Catalinimonas niigatensis
KEGG pathway cnq00670
Organism: Catalinimonas niigatensis (Prokaryotes > Bacteria > Bacteroidota > Catalinimonas)
The steps and any description are KEGG's general ones. This genome's genes are matched to them by orthology.
Only part of this genome's gene assignments is listed here.
Class: Metabolism > Metabolism of cofactors and vitamins

Betaine biosynthesis, choline => betaine (module M00555, complete in this genome)
1. Choline => Betaine aldehyde. Choline + Oxygen <=> Betaine aldehyde + Hydrogen peroxide (R01022, EC 1.1.3.17). Catalysed by choline oxidase: PZB72_06305.
2. Betaine aldehyde => Betaine. Betaine aldehyde + NAD+ + H2O <=> Betaine + NADH + 2 H+ (R02565, EC 1.2.1.8). Catalysed by betaine-aldehyde dehydrogenase: betB (PZB72_06310). Alternatively: Betaine aldehyde + NADP+ + H2O <=> Betaine + NADPH + 2 H+ (R02566, EC 1.2.1.8). Catalysed by betaine-aldehyde dehydrogenase: betB. Alternatively: Betaine aldehyde + Oxygen + H2O <=> Betaine + Hydrogen peroxide (R08211, EC 1.1.3.17). Catalysed by choline oxidase: PZB72_06305.

Methionine degradation (module M00035, partly present)
1. L-Methionine => S-Adenosyl-L-methionine. Orthophosphate + Diphosphate + S-Adenosyl-L-methionine <=> ATP + L-Methionine + H2O (R00177, EC 2.5.1.6). Catalysed by S-adenosylmethionine synthetase: metK (PZB72_14040).
2. S-Adenosyl-L-methionine => S-Adenosyl-L-homocysteine. Reaction R04858.
3. S-Adenosyl-L-homocysteine => L-Homocysteine. S-Adenosyl-L-homocysteine + H2O <=> Adenosine + L-Homocysteine (R00192, EC 3.13.2.1). Catalysed by adenosylhomocysteinase: ahcY (PZB72_09160).
4. L-Serine + L-Homocysteine => L-Cystathionine. Reaction R01290.

Further reactions
* Tetrahydrofolate <=> 5,10-Methylenetetrahydrofolate. 5,10-Methylenetetrahydrofolate + Glycine + H2O <=> Tetrahydrofolate + L-Serine (R00945, EC 2.1.2.1). Catalysed by glycine hydroxymethyltransferase: glyA (PZB72_14165).
* 5-Methyltetrahydrofolate <=> Tetrahydrofolate. 5-Methyltetrahydrofolate + L-Homocysteine <=> Tetrahydrofolate + L-Methionine (R00946, EC 2.1.1.13). Catalysed by 5-methyltetrahydrofolate--homocysteine methyltransferase: metH (PZB72_17590).
* Tetrahydrofolate <=> 5,10-Methylenetetrahydrofolate. [Protein]-S8-aminomethyldihydrolipoyllysine + Tetrahydrofolate <=> Dihydrolipoylprotein + 5,10-Methylenetetrahydrofolate + Ammonia (R04125, EC 2.1.2.10). Catalysed by glycine cleavage system T protein (aminomethyltransferase): gcvT (PZB72_14125).
* 5,10-Methylenetetrahydrofolate => 5-Methyltetrahydrofolate. 5-Methyltetrahydrofolate + NAD+ <=> 5,10-Methylenetetrahydrofolate + NADH + H+ (R07168, EC 1.5.1.54). Catalysed by methylenetetrahydrofolate reductase (NADH): metF (PZB72_11970).
* 5,10-Methenyltetrahydrofolate => Folinic acid. Folinic acid <=> 5,10-Methenyltetrahydrofolate + H2O (R02300, EC 2.1.2.10). Catalysed by glycine cleavage system T protein (aminomethyltransferase): gcvT.
* 10-Formyltetrahydrofolate <=> Tetrahydrofolate. 10-Formyltetrahydrofolate + 1-(5'-Phosphoribosyl)-5-amino-4-imidazolecarboxamide <=> Tetrahydrofolate + 1-(5'-Phosphoribosyl)-5-formamido-4-imidazolecarboxamide (R04560, EC 2.1.2.3). Catalysed by phosphoribosylaminoimidazolecarboxamide formyltransferase / IMP cyclohydrolase: purH (PZB72_13030).

Other genes on the map
* gcvP (PZB72_09315): glycine cleavage system P protein (glycine dehydrogenase) [K00281; EC 1.4.4.2]
* lpdA (PZB72_01545): dihydrolipoyl dehydrogenase [K00382; EC 1.8.1.4]
* lpdA (PZB72_15500): dihydrolipoyl dehydrogenase [K00382; EC 1.8.1.4]
* lpdA (PZB72_17310): dihydrolipoyl dehydrogenase [K00382; EC 1.8.1.4]
* gcvH (PZB72_04360): glycine cleavage system H protein [K02437]

Modules complete in this genome
* Betaine biosynthesis, choline => betaine (M00555)
* Glycine cleavage system (M00621)
